Pathway: Phosphotransferase system (PTS) - Paraglaciecola psychrophila
KEGG pathway gps02060
Organism: Paraglaciecola psychrophila (Prokaryotes > Bacteria > other Gammaproteobacteria > Paraglaciecola)
Genes are placed on KEGG's reference pathway by orthology. The organism may not use every step.
Class: Environmental Information Processing > Membrane transport

Interactions and regulation (reference wiring, genes placed by orthology)
- Key: -> activation, -| inhibition, => induced expression, =| repressed expression, --- binding, -+- dissociation, ..> indirect effect, -/- lost interaction, ... state change.
- D-Glucose is linked to C427_3197 [crr] (relation type not given)
- C427_3197 [crr] is linked to D-Glucose 6-phosphate (relation type not given)
- Maltose/D-Glucose is linked to C427_3197 [crr] (relation type not given)
- C427_3197 [crr] is linked to Maltose 6'-phosphate/D-Glucose 6-phosphate (relation type not given)
- C427_4943 [ptsP] -> C427_5095 [ptsO] (phosphorylation)
- C427_5095 [ptsO] -> C427_5093 [ptsN] (phosphorylation)
- Arbutin/Salicin/Cellobiose is linked to C427_3197 [crr] (relation type not given)
- C427_3197 [crr] is linked to Arbutin 6-phosphate/Salicin 6-phosphate/6-Phospho-beta-D-glucosyl-(1,4)-D-glucose (relation type not given)
- Nitrogen is linked to C427_5093 [ptsN] (relation type not given)
- alpha,alpha-Trehalose is linked to C427_3197 [crr] (relation type not given)
- C427_3197 [crr] is linked to alpha,alpha'-Trehalose 6-phosphate (relation type not given)
- N-Acetylmuramate is linked to C427_3197 [crr] (relation type not given)
- C427_3197 [crr] is linked to N-Acetylmuramic acid 6-phosphate (relation type not given)

Genes
- C427_3197: hypothetical protein [K02777; EC 2.7.1.-]
- C427_4943: phosphoenolpyruvate-protein phosphotransferase PtsP [K08484; EC 2.7.3.9]
- C427_5095: phosphotransferase system, phosphocarrier protein HPr [K08485]
- C427_5093: PTS transporter subunit IIA-like nitrogen-regulatory protein PtsN [K02806; EC 2.7.1.-]
